Tricarboxylic acid cycle in Flavobacterium phragmitis

Class: Carbohydrate metabolism. Proteins placed by automatic annotation (unreviewed entries).

Sub-pathway: (S)-malate from fumarate
Step 1 of 1: fumarate hydratase (EC 4.2.1.2). Genes: fumC (SAMN05216297_103197, A0A1I1NBI5)
  (S)-malate = fumarate + H2O [RHEA:12460]

Sub-pathway: oxaloacetate from (S)-malate (quinone route)
Step 1 of 1: malate dehydrogenase (quinone) (EC 1.1.5.4). Genes: mqo (SAMN05216297_102327, A0A1I1M4H6)
  (S)-malate + a quinone = a quinol + oxaloacetate [RHEA:46012]

Sub-pathway: isocitrate from oxaloacetate
Step 1 of 2: citrate synthase (unknown stereospecificity) (EC 2.3.3.16); citrate (Si)-synthase (EC 2.3.3.1). Genes: SAMN05216297_111177 (A0A1I1UTQ1)
  oxaloacetate + acetyl-CoA + H2O = citrate + CoA + H(+) [RHEA:16845]
Step 2 of 2: aconitate hydratase (EC 4.2.1.3). Genes: SAMN05216297_104341 (A0A1I1Q2Y8), SAMN05216297_11778 (A0A1I1WWC2)
  citrate = D-threo-isocitrate [RHEA:10336]

Sub-pathway: succinate from succinyl-CoA (ligase route)
Step 1 of 1: succinate--CoA ligase (ADP-forming) (EC 6.2.1.5); succinate--CoA ligase (GDP-forming) (EC 6.2.1.4). Genes: sucC (SAMN05216297_110147, A0A1I1U5G5), sucD (SAMN05216297_11462, A0A1I1W5L5)
  succinate + ATP + CoA = succinyl-CoA + ADP + phosphate [RHEA:17661]
  GTP + succinate + CoA = succinyl-CoA + GDP + phosphate [RHEA:22120]
